Pathway: Nitrogen metabolism - Deinococcus rubellus
KEGG pathway drb00910
Organism: Deinococcus rubellus (Prokaryotes > Bacteria > Deinococcota > Deinococcus)
Derived from the reference map by orthology, which does not show that the pathway is active here.
Class: Metabolism > Energy metabolism

Reactions
  Ammonia => L-Glutamine. ATP + L-Glutamate + Ammonia <=> ADP + Orthophosphate + L-Glutamine (R00253, EC 6.3.1.2). Catalysed by glutamine synthetase: glnA (N0D28_09515), N0D28_09520.
  L-Glutamate <=> Ammonia. L-Glutamate + NAD+ + H2O <=> 2-Oxoglutarate + Ammonia + NADH + H+ (R00243, EC 1.4.1.3). Catalysed by glutamate dehydrogenase (NAD(P)+): N0D28_10155, N0D28_10160.
  L-Glutamate <=> Ammonia. L-Glutamate + NADP+ + H2O <=> 2-Oxoglutarate + Ammonia + NADPH + H+ (R00248, EC 1.4.1.3). Catalysed by glutamate dehydrogenase (NAD(P)+): N0D28_10155, N0D28_10160.
  CO2 => HCO3-. HCO3- + H+ <=> CO2 + H2O (R10092, EC 4.2.1.1). Catalysed by carbonic anhydrase: N0D28_01760.
  Nitrile => Ammonia. Nitrile + 2 H2O <=> Carboxylate + Ammonia (R00540, EC 3.5.5.1). Catalysed by nitrilase: N0D28_10455.
